Dnase1
Organism: Mus musculus (translated from human by orthology)
Evidence: text mining, prediction, high-throughput screens or automatic expansion of pathway diagrams; not curated as such by hand
Identifier: P49183
Protein name: Deoxyribonuclease-1

Text-mined or predicted regulation:
Ar (Androgen receptor) induces transcription of Dnase1 [ExTRI; PMID 8824277]
Esrrg (Estrogen-related receptor gamma) induces transcription of Dnase1 [ExTRI; PMID 16916954]
Hif1a (Hypoxia-inducible factor 1-alpha) induces transcription of Dnase1 [ExTRI; PMID 19246681]
Klf1 induces transcription of Dnase1 [ExTRI; PMID 9778250]
Myod1 (Myoblast determination protein 1) induces transcription of Dnase1 [ExTRI; PMID 14521912]
Sp3 (Transcription factor Sp3) induces transcription of Dnase1 [ExTRI; PMID 11447232]
Transcription factors without a cited paper, each regulates transcription of Dnase1: Cebpa, Ctcf, E2f1, Egr1, Esr1, Fos, Foxa1, Hnf4a, Mitf, Stat1, Tfap2c [PAZAR, DoRothEA confidence D]; Mnt [ReMap, DoRothEA confidence D]